A KEGG organism pathway
Organism: Athene cunicularia (burrowing owl) (Eukaryotes > Animals > Birds > Strigiformes)
The steps and any description are KEGG's general ones. This genome's genes are matched to them by orthology.
Only part of this genome's gene assignments is listed here.

[Genes]
* POLR1A (113479320): DNA-directed RNA polymerase I subunit RPA1 [K02999; EC 2.7.7.6]
* POLR1B (113477686): DNA-directed RNA polymerase I subunit RPA2 [K03002; EC 2.7.7.6]
* POLR1F (113477027): DNA-directed RNA polymerase I subunit RPA43 [K03004]
* POLR1E (113490420): DNA-directed RNA polymerase I subunit RPA49 [K03005]
* POLR2L (113481105): DNA-directed RNA polymerases I, II, and III subunit RPABC5 [K03007]
* POLR2J (113487342): DNA-directed RNA polymerase II subunit RPB11 [K03008]
* POLR2K (113477345): DNA-directed RNA polymerases I, II, and III subunit RPABC4 [K03009]
* POLR2B (113479561): DNA-directed RNA polymerase II subunit RPB2 [K03010; EC 2.7.7.6]
* POLR2C (113484571): DNA-directed RNA polymerase II subunit RPB3 [K03011]
* POLR2D (113483749): DNA-directed RNA polymerase II subunit RPB4 [K03012]
* POLR2E (113489347): DNA-directed RNA polymerases I, II, and III subunit RPABC1 [K03013]
* POLR2F (113488014): DNA-directed RNA polymerases I, II, and III subunit RPABC2 [K03014]
* POLR2H (113483578): DNA-directed RNA polymerases I, II, and III subunit RPABC3 [K03016]
* POLR3A (113481398): DNA-directed RNA polymerase III subunit RPC1 [K03018; EC 2.7.7.6]
* 113480161: DNA-directed RNA polymerases I and III subunit RPAC2 [K03020]
* POLR3B (113491152): DNA-directed RNA polymerase III subunit RPC2 [K03021; EC 2.7.7.6]
* POLR3H (113489711): DNA-directed RNA polymerase III subunit RPC8 [K03022]
* POLR3G (113490329): DNA-directed RNA polymerase III subunit RPC7 [K03024]
* POLR3F (113478564): DNA-directed RNA polymerase III subunit RPC6 [K03025]
* POLR3D (113490860): DNA-directed RNA polymerase III subunit RPC4 [K03026]
* POLR1C (113478038): DNA-directed RNA polymerases I and III subunit RPAC1 [K03027]
* POLR3E (113485858): DNA-directed RNA polymerase III subunit RPC5 [K14721]
* CRCP (113487334): DNA-directed RNA polymerase III subunit RPC9 [K25304]

Name of this pathway: RNA polymerase - Athene cunicularia (burrowing owl)
KEGG pathway acun03020
Class: Genetic Information Processing > Transcription
